UDP-alpha-D-glucuronate biosynthesis in Victivallis vadensis

Class: Nucleotide-sugar biosynthesis. Proteins placed by automatic annotation (unreviewed entries).

Sub-pathway: UDP-alpha-D-glucuronate from UDP-alpha-D-glucose
Step 1 of 1: UDP-glucose 6-dehydrogenase (EC 1.1.1.22). Genes: C8D82_11844 (A0A2U1AUE4)
  UDP-alpha-D-glucose + 2 NAD(+) + H2O = UDP-alpha-D-glucuronate + 2 NADH + 3 H(+) [RHEA:23596]
